Organism: Symmachiella dynata Mal52, genome GCF_007747995.1 (Planctomycetota); 6 of 13 orthologous groups of one pathway present.

- PanB, Ketopantoate hydroxymethyltransferase (COG0413; EC 2.1.2.11): Mal52_RS24385 (WP_145379122.1, 274 aa)
- GadA, Aspartate 1-decarboxylase (COG0076; EC 4.1.1.11): Mal52_RS02045 (WP_145373984.1, 549 aa), Mal52_RS27330 (WP_145379973.1, 469 aa), Mal52_RS27415 (WP_231962462.1, 462 aa)
- PanC, Pantothenate synthetase (pantoate--beta-alanine ligase, AMP-forming) (COG0414; EC 6.3.2.1): Mal52_RS08000 (WP_145375349.1, 285 aa)
- CoaBC, Phosphopantothenoylcysteine synthetase (COG0452; EC 4.1.1.36;EC 6.3.2.5): Mal52_RS11460 (WP_231962618.1, 227 aa), Mal52_RS22755 (WP_145378819.1, 182 aa)
- CoaD, Phosphopantetheine adenylyltransferase (COG0669; EC 2.7.7.3): Mal52_RS18620 (WP_145377853.1, 175 aa)
- CoaE, Dephospho-CoA kinase (COG0237; EC 2.7.1.24): Mal52_RS06275 (WP_145374853.1, 963 aa), Mal52_RS12595 (WP_145376557.1, 218 aa)
Not found in this genome: PanE (COG1893), PanD (COG0853), aPPS (COG1701), CoaA (COG1072), PanK (COG5146), PoK (COG1829), CAB4 (COG1019)

Pathway or system: Pantothenate/CoA biosynthesis.
